EMBL GEMs Micromonospora krabiensis DSM 45344: ATP-driven transport
Organism: Micromonospora krabiensis DSM 45344
3 reactions and 15 genes.
The model file names no subsystems; reactions are grouped by the subsystem or pathway that their identifiers have in BiGG, VMH, KEGG or MetaCyc, so a group may be only a fragment of its pathway.

reaction | equation | compartment | EC | gene rule | PMID
ARGabc: L-arginine transport via ABC system | ATP [cytosol] + H2O [cytosol] + L-Arginine [extracellular space] → ADP [cytosol] + L-Arginine [cytosol] + H+ [cytosol] + Phosphate [cytosol] | several | 3.6.3.21 | WP_091588697.1 and WP_091588698.1 and WP_091598791.1 | -
RAFFabc: Raffinose transport via ABC system (import) | ATP [cytosol] + H2O [cytosol] + Raffinose [extracellular space] → ADP [cytosol] + H+ [cytosol] + Phosphate [cytosol] + Raffinose [cytosol] | several | - | WP_091589084.1 and WP_091592466.1 and WP_091592468.1 | -
THRabc: L-threonine transport via ABC system | ATP [cytosol] + H2O [cytosol] + L-Threonine [extracellular space] → ADP [cytosol] + H+ [cytosol] + Phosphate [cytosol] + L-Threonine [cytosol] | several | - | (WP_091588688.1 and WP_091589725.1 and WP_091589727.1 and WP_091596923.1 and WP_091596928.1) or (WP_091589724.1 and WP_091589725.1 and WP_091593916.1 and WP_091596931.1 and WP_091596934.1) | -

Genes: WP_091588697.1, WP_091588698.1, WP_091598791.1, WP_091589084.1, WP_091592466.1, WP_091592468.1, WP_091588688.1, WP_091589725.1, WP_091589727.1, WP_091596923.1, WP_091596928.1, WP_091589724.1, WP_091593916.1, WP_091596931.1, WP_091596934.1